Organism: Tarenaya hassleriana
Source: MapMan bin assignment (PLAZA 5.0) (part 1 of 2)

DNA-dependent polymerase (Pol) complexes (33):
THA.LOC104799288, THA.LOC104799325, THA.LOC104799424, THA.LOC104799640, THA.LOC104800713, THA.LOC104801974, THA.LOC104803274, THA.LOC104803962, THA.LOC104804281, THA.LOC104804386, THA.LOC104806288, THA.LOC104808579, THA.LOC104808593, THA.LOC104808908, THA.LOC104809424, THA.LOC104809603, THA.LOC104809820, THA.LOC104810404, THA.LOC104810752, THA.LOC104810826, THA.LOC104811068, THA.LOC104811399, THA.LOC104812243, THA.LOC104812869, THA.LOC104818368,
THA.LOC104818848, THA.LOC104819386, THA.LOC104819397, THA.LOC104820300, THA.LOC104821793, THA.LOC104822608, THA.LOC104823021, THA.LOC104824188

Polymerase I-dependent transcription (12):
THA.LOC104804933, THA.LOC104807344, THA.LOC104805159, THA.LOC104814350, THA.LOC104815151, THA.LOC104822775, THA.LOC104799437, THA.LOC104822769, THA.LOC104815051, THA.LOC104816721, THA.LOC104798595, THA.LOC104807446

Polymerase II-dependent transcription (203):
THA.LOC104798497, THA.LOC104798874, THA.LOC104798934, THA.LOC104798944, THA.LOC104799061, THA.LOC104799143, THA.LOC104799220, THA.LOC104799257, THA.LOC104799353, THA.LOC104799390, THA.LOC104799429, THA.LOC104799647, THA.LOC104799659, THA.LOC104799853, THA.LOC104800314, THA.LOC104800345, THA.LOC104800687, THA.LOC104800869, THA.LOC104800935, THA.LOC104800954, THA.LOC104801004, THA.LOC104801015, THA.LOC104801297, THA.LOC104801439, THA.LOC104801719,
THA.LOC104802033, THA.LOC104802225, THA.LOC104802672, THA.LOC104803140, THA.LOC104803141, THA.LOC104803210, THA.LOC104803601, THA.LOC104803669, THA.LOC104803679, THA.LOC104803833, THA.LOC104803866, THA.LOC104803873, THA.LOC104804106, THA.LOC104804262, THA.LOC104804394, THA.LOC104804493, THA.LOC104804692, THA.LOC104804740, THA.LOC104804769, THA.LOC104805361, THA.LOC104805520, THA.LOC104805690, THA.LOC104805745, THA.LOC104805757, THA.LOC104805758,
THA.LOC104805761, THA.LOC104805924, THA.LOC104806114, THA.LOC104806195, THA.LOC104806208, THA.LOC104806232, THA.LOC104806283, THA.LOC104806291, THA.LOC104806300, THA.LOC104806819, THA.LOC104806843, THA.LOC104807223, THA.LOC104807332, THA.LOC104808053, THA.LOC104808194, THA.LOC104808226, THA.LOC104808559, THA.LOC104808660, THA.LOC104808891, THA.LOC104809221, THA.LOC104809303, THA.LOC104809439, THA.LOC104809911, THA.LOC104810327, THA.LOC104810368,
THA.LOC104810753, THA.LOC104810917, THA.LOC104811101, THA.LOC104811212, THA.LOC104811357, THA.LOC104811369, THA.LOC104811402, THA.LOC104811602, THA.LOC104811605, THA.LOC104812129, THA.LOC104812264, THA.LOC104812332, THA.LOC104812397, THA.LOC104812586, THA.LOC104812640, THA.LOC104812762, THA.LOC104812792, THA.LOC104812840, THA.LOC104812898, THA.LOC104812899, THA.LOC104812926, THA.LOC104812992, THA.LOC104813037, THA.LOC104813057, THA.LOC104813910,
THA.LOC104813958, THA.LOC104814186, THA.LOC104814374, THA.LOC104814462, THA.LOC104814482, THA.LOC104814635, THA.LOC104814737, THA.LOC104814932, THA.LOC104814982, THA.LOC104814991, THA.LOC104815043, THA.LOC104815141, THA.LOC104815300, THA.LOC104815327, THA.LOC104815388, THA.LOC104815469, THA.LOC104815683, THA.LOC104815714, THA.LOC104815781, THA.LOC104816210, THA.LOC104816386, THA.LOC104816499, THA.LOC104816551, THA.LOC104816617, THA.LOC104816651,
THA.LOC104816771, THA.LOC104816865, THA.LOC104816892, THA.LOC104817488, THA.LOC104817891, THA.LOC104818342, THA.LOC104818409, THA.LOC104818630, THA.LOC104818706, THA.LOC104818977, THA.LOC104819143, THA.LOC104819165, THA.LOC104819254, THA.LOC104819361, THA.LOC104819383, THA.LOC104819535, THA.LOC104819750, THA.LOC104819888, THA.LOC104819931, THA.LOC104819944, THA.LOC104819998, THA.LOC104820014, THA.LOC104820016, THA.LOC104820598, THA.LOC104820944,
THA.LOC104820993, THA.LOC104821068, THA.LOC104821230, THA.LOC104821665, THA.LOC104821672, THA.LOC104821717, THA.LOC104821746, THA.LOC104821832, THA.LOC104821834, THA.LOC104821957, THA.LOC104822326, THA.LOC104822382, THA.LOC104822433, THA.LOC104822487, THA.LOC104822488, THA.LOC104822578, THA.LOC104822636, THA.LOC104822674, THA.LOC104822680, THA.LOC104822696, THA.LOC104822786, THA.LOC104822992, THA.LOC104823166, THA.LOC104823245, THA.LOC104823349,
THA.LOC104823526, THA.LOC104823785, THA.LOC104823958, THA.LOC104823981, THA.LOC104824063, THA.LOC104824431, THA.LOC104824628, THA.LOC104824644, THA.LOC104824673, THA.LOC104824748, THA.LOC104824882, THA.LOC104825315, THA.LOC104825722, THA.LOC104825837, THA.LOC104825999, THA.LOC104826217, THA.LOC104826458, THA.LOC104826485, THA.LOC104826521, THA.LOC104826552, THA.LOC104826585, THA.LOC104826642, THA.LOC104826742, THA.LOC104826877, THA.LOC104826895,
THA.LOC104827101, THA.LOC104827455, THA.LOC109116018

Polymerase III-dependent transcription (23):
THA.LOC104798921, THA.LOC104800122, THA.LOC104800339, THA.LOC104800691, THA.LOC104801420, THA.LOC104805745, THA.LOC104805757, THA.LOC104805758, THA.LOC104805761, THA.LOC104807542, THA.LOC104808893, THA.LOC104811532, THA.LOC104813957, THA.LOC104814949, THA.LOC104815550, THA.LOC104816256, THA.LOC104818634, THA.LOC104818694, THA.LOC104819797, THA.LOC104822696, THA.LOC104823785, THA.LOC104825471, THA.LOC104825918

Transcriptional regulation (2288):
THA.LOC104798330, THA.LOC104798332, THA.LOC104798338, THA.LOC104798355, THA.LOC104798359, THA.LOC104798361, THA.LOC104798365, THA.LOC104798376, THA.LOC104798377, THA.LOC104798378, THA.LOC104798399, THA.LOC104798411, THA.LOC104798429, THA.LOC104798435, THA.LOC104798442, THA.LOC104798458, THA.LOC104798462, THA.LOC104798468, THA.LOC104798490, THA.LOC104798493, THA.LOC104798501, THA.LOC104798515, THA.LOC104798533, THA.LOC104798543, THA.LOC104798561,
THA.LOC104798567, THA.LOC104798577, THA.LOC104798581, THA.LOC104798599, THA.LOC104798601, THA.LOC104798602, THA.LOC104798611, THA.LOC104798618, THA.LOC104798622, THA.LOC104798695, THA.LOC104798711, THA.LOC104798712, THA.LOC104798733, THA.LOC104798737, THA.LOC104798747, THA.LOC104798783, THA.LOC104798798, THA.LOC104798801, THA.LOC104798805, THA.LOC104798818, THA.LOC104798854, THA.LOC104798857, THA.LOC104798859, THA.LOC104798863, THA.LOC104798876,
THA.LOC104798917, THA.LOC104798927, THA.LOC104798953, THA.LOC104798958, THA.LOC104798991, THA.LOC104799003, THA.LOC104799013, THA.LOC104799035, THA.LOC104799043, THA.LOC104799051, THA.LOC104799064, THA.LOC104799076, THA.LOC104799088, THA.LOC104799104, THA.LOC104799105, THA.LOC104799107, THA.LOC104799121, THA.LOC104799123, THA.LOC104799164, THA.LOC104799191, THA.LOC104799195, THA.LOC104799202, THA.LOC104799223, THA.LOC104799248, THA.LOC104799251,
THA.LOC104799252, THA.LOC104799281, THA.LOC104799299, THA.LOC104799302, THA.LOC104799303, THA.LOC104799311, THA.LOC104799317, THA.LOC104799329, THA.LOC104799348, THA.LOC104799362, THA.LOC104799363, THA.LOC104799367, THA.LOC104799377, THA.LOC104799395, THA.LOC104799460, THA.LOC104799479, THA.LOC104799490, THA.LOC104799493, THA.LOC104799497, THA.LOC104799506, THA.LOC104799523, THA.LOC104799530, THA.LOC104799531, THA.LOC104799552, THA.LOC104799556,
THA.LOC104799558, THA.LOC104799561, THA.LOC104799600, THA.LOC104799696, THA.LOC104799748, THA.LOC104799756, THA.LOC104799797, THA.LOC104799831, THA.LOC104799850, THA.LOC104799857, THA.LOC104799858, THA.LOC104799867, THA.LOC104799872, THA.LOC104799891, THA.LOC104799892, THA.LOC104799901, THA.LOC104799903, THA.LOC104799916, THA.LOC104799925, THA.LOC104799935, THA.LOC104799938, THA.LOC104799945, THA.LOC104799951, THA.LOC104800014, THA.LOC104800035,
THA.LOC104800043, THA.LOC104800084, THA.LOC104800086, THA.LOC104800112, THA.LOC104800118, THA.LOC104800121, THA.LOC104800130, THA.LOC104800137, THA.LOC104800143, THA.LOC104800157, THA.LOC104800165, THA.LOC104800170, THA.LOC104800206, THA.LOC104800209, THA.LOC104800248, THA.LOC104800262, THA.LOC104800264, THA.LOC104800266, THA.LOC104800285, THA.LOC104800287, THA.LOC104800304, THA.LOC104800324, THA.LOC104800326, THA.LOC104800343, THA.LOC104800346,
THA.LOC104800369, THA.LOC104800371, THA.LOC104800372, THA.LOC104800379, THA.LOC104800382, THA.LOC104800405, THA.LOC104800413, THA.LOC104800418, THA.LOC104800432, THA.LOC104800456, THA.LOC104800477, THA.LOC104800487, THA.LOC104800488, THA.LOC104800493, THA.LOC104800504, THA.LOC104800537, THA.LOC104800575, THA.LOC104800591, THA.LOC104800599, THA.LOC104800600, THA.LOC104800610, THA.LOC104800614, THA.LOC104800616, THA.LOC104800621, THA.LOC104800632,
THA.LOC104800644, THA.LOC104800669, THA.LOC104800673, THA.LOC104800674, THA.LOC104800723, THA.LOC104800775, THA.LOC104800784, THA.LOC104800790, THA.LOC104800811, THA.LOC104800853, THA.LOC104800857, THA.LOC104800865, THA.LOC104800872, THA.LOC104800873, THA.LOC104800881, THA.LOC104800891, THA.LOC104800893, THA.LOC104800904, THA.LOC104800915, THA.LOC104800924, THA.LOC104800961, THA.LOC104800974, THA.LOC104800985, THA.LOC104800992, THA.LOC104801012,
THA.LOC104801016, THA.LOC104801031, THA.LOC104801044, THA.LOC104801066, THA.LOC104801073, THA.LOC104801090, THA.LOC104801130, THA.LOC104801203, THA.LOC104801214, THA.LOC104801223, THA.LOC104801251, THA.LOC104801255, THA.LOC104801330, THA.LOC104801331, THA.LOC104801340, THA.LOC104801341, THA.LOC104801342, THA.LOC104801345, THA.LOC104801351, THA.LOC104801363, THA.LOC104801366, THA.LOC104801367, THA.LOC104801373, THA.LOC104801386, THA.LOC104801391,
THA.LOC104801421, THA.LOC104801423, THA.LOC104801424, THA.LOC104801447, THA.LOC104801458, THA.LOC104801474, THA.LOC104801482, THA.LOC104801483, THA.LOC104801484, THA.LOC104801492, THA.LOC104801507, THA.LOC104801512, THA.LOC104801514, THA.LOC104801536, THA.LOC104801540, THA.LOC104801563, THA.LOC104801572, THA.LOC104801573, THA.LOC104801584, THA.LOC104801587, THA.LOC104801592, THA.LOC104801607, THA.LOC104801608, THA.LOC104801618, THA.LOC104801659,
THA.LOC104801677, THA.LOC104801694, THA.LOC104801710, THA.LOC104801712, THA.LOC104801713, THA.LOC104801756, THA.LOC104801758, THA.LOC104801762, THA.LOC104801767, THA.LOC104801768, THA.LOC104801769, THA.LOC104801776, THA.LOC104801812, THA.LOC104801816, THA.LOC104801826, THA.LOC104801828, THA.LOC104801831, THA.LOC104801839, THA.LOC104801846, THA.LOC104801851, THA.LOC104801909, THA.LOC104801922, THA.LOC104801923, THA.LOC104801924, THA.LOC104801937,
THA.LOC104801946, THA.LOC104801949, THA.LOC104801951, THA.LOC104801961, THA.LOC104801990, THA.LOC104801991, THA.LOC104801994, THA.LOC104802004, THA.LOC104802005, THA.LOC104802007, THA.LOC104802016, THA.LOC104802021, THA.LOC104802023, THA.LOC104802026, THA.LOC104802027, THA.LOC104802079, THA.LOC104802080, THA.LOC104802084, THA.LOC104802091, THA.LOC104802103, THA.LOC104802104, THA.LOC104802112, THA.LOC104802129, THA.LOC104802139, THA.LOC104802146,
THA.LOC104802154, THA.LOC104802161, THA.LOC104802181, THA.LOC104802193, THA.LOC104802210, THA.LOC104802242, THA.LOC104802243, THA.LOC104802246, THA.LOC104802248, THA.LOC104802265, THA.LOC104802280, THA.LOC104802284, THA.LOC104802290, THA.LOC104802291, THA.LOC104802292, THA.LOC104802324, THA.LOC104802358, THA.LOC104802378, THA.LOC104802392, THA.LOC104802420, THA.LOC104802442, THA.LOC104802460, THA.LOC104802462, THA.LOC104802467, THA.LOC104802470,
THA.LOC104802475, THA.LOC104802483, THA.LOC104802487, THA.LOC104802489, THA.LOC104802499, THA.LOC104802500, THA.LOC104802520, THA.LOC104802534, THA.LOC104802588, THA.LOC104802602, THA.LOC104802633, THA.LOC104802699, THA.LOC104802700, THA.LOC104802707, THA.LOC104802709, THA.LOC104802713, THA.LOC104802718, THA.LOC104802733, THA.LOC104802738, THA.LOC104802739, THA.LOC104802753, THA.LOC104802787, THA.LOC104802821, THA.LOC104802826, THA.LOC104802830,
THA.LOC104802834, THA.LOC104802836, THA.LOC104802838, THA.LOC104802856, THA.LOC104802857, THA.LOC104802861, THA.LOC104802910, THA.LOC104802913, THA.LOC104802921, THA.LOC104802936, THA.LOC104802938, THA.LOC104802943, THA.LOC104802944, THA.LOC104802953, THA.LOC104802958, THA.LOC104802973, THA.LOC104802988, THA.LOC104802991, THA.LOC104803006, THA.LOC104803030, THA.LOC104803036, THA.LOC104803048, THA.LOC104803050, THA.LOC104803065, THA.LOC104803066,
THA.LOC104803067, THA.LOC104803072, THA.LOC104803074, THA.LOC104803078, THA.LOC104803079, THA.LOC104803097, THA.LOC104803109, THA.LOC104803126, THA.LOC104803130, THA.LOC104803136, THA.LOC104803139, THA.LOC104803144, THA.LOC104803160, THA.LOC104803162, THA.LOC104803190, THA.LOC104803207, THA.LOC104803213, THA.LOC104803232, THA.LOC104803237, THA.LOC104803248, THA.LOC104803250, THA.LOC104803251, THA.LOC104803277, THA.LOC104803280, THA.LOC104803302,
THA.LOC104803304, THA.LOC104803316, THA.LOC104803328, THA.LOC104803380, THA.LOC104803391, THA.LOC104803402, THA.LOC104803426, THA.LOC104803428, THA.LOC104803466, THA.LOC104803475, THA.LOC104803495, THA.LOC104803504, THA.LOC104803518, THA.LOC104803566, THA.LOC104803591, THA.LOC104803612, THA.LOC104803623, THA.LOC104803628, THA.LOC104803637, THA.LOC104803641, THA.LOC104803644, THA.LOC104803655, THA.LOC104803666, THA.LOC104803674, THA.LOC104803688,
THA.LOC104803689, THA.LOC104803732, THA.LOC104803735, THA.LOC104803738, THA.LOC104803755, THA.LOC104803761, THA.LOC104803766, THA.LOC104803790, THA.LOC104803800, THA.LOC104803805, THA.LOC104803810, THA.LOC104803820, THA.LOC104803821, THA.LOC104803824, THA.LOC104803868, THA.LOC104803880, THA.LOC104803900, THA.LOC104803927, THA.LOC104803935, THA.LOC104803968, THA.LOC104803997, THA.LOC104804010, THA.LOC104804017, THA.LOC104804021, THA.LOC104804023,
THA.LOC104804039, THA.LOC104804048, THA.LOC104804049, THA.LOC104804063, THA.LOC104804074, THA.LOC104804078, THA.LOC104804091, THA.LOC104804101, THA.LOC104804107, THA.LOC104804108, THA.LOC104804114, THA.LOC104804133, THA.LOC104804139, THA.LOC104804157, THA.LOC104804172, THA.LOC104804177, THA.LOC104804194, THA.LOC104804195, THA.LOC104804196, THA.LOC104804197, THA.LOC104804217, THA.LOC104804227, THA.LOC104804228, THA.LOC104804232, THA.LOC104804234,
THA.LOC104804242, THA.LOC104804251, THA.LOC104804300, THA.LOC104804304, THA.LOC104804309, THA.LOC104804324, THA.LOC104804328, THA.LOC104804348, THA.LOC104804373, THA.LOC104804400, THA.LOC104804406, THA.LOC104804463, THA.LOC104804477, THA.LOC104804483, THA.LOC104804485, THA.LOC104804507, THA.LOC104804519, THA.LOC104804530, THA.LOC104804532, THA.LOC104804537, THA.LOC104804538, THA.LOC104804549, THA.LOC104804550, THA.LOC104804572, THA.LOC104804574,
THA.LOC104804588, THA.LOC104804594, THA.LOC104804614, THA.LOC104804624, THA.LOC104804638, THA.LOC104804640, THA.LOC104804649, THA.LOC104804674, THA.LOC104804680, THA.LOC104804688, THA.LOC104804691, THA.LOC104804723, THA.LOC104804746, THA.LOC104804752, THA.LOC104804753, THA.LOC104804779, THA.LOC104804813, THA.LOC104804819, THA.LOC104804827, THA.LOC104804829, THA.LOC104804844, THA.LOC104804873, THA.LOC104804876, THA.LOC104804945, THA.LOC104804992,
THA.LOC104805015, THA.LOC104805032, THA.LOC104805064, THA.LOC104805065, THA.LOC104805072, THA.LOC104805101, THA.LOC104805115, THA.LOC104805116, THA.LOC104805117, THA.LOC104805127, THA.LOC104805132, THA.LOC104805146, THA.LOC104805166, THA.LOC104805180, THA.LOC104805199, THA.LOC104805206, THA.LOC104805225, THA.LOC104805242, THA.LOC104805243, THA.LOC104805246, THA.LOC104805248, THA.LOC104805253, THA.LOC104805259, THA.LOC104805286, THA.LOC104805295,
THA.LOC104805309, THA.LOC104805316, THA.LOC104805341, THA.LOC104805373, THA.LOC104805385, THA.LOC104805386, THA.LOC104805391, THA.LOC104805401, THA.LOC104805429, THA.LOC104805458, THA.LOC104805466, THA.LOC104805472, THA.LOC104805477, THA.LOC104805478, THA.LOC104805513, THA.LOC104805525, THA.LOC104805528, THA.LOC104805531, THA.LOC104805539, THA.LOC104805551, THA.LOC104805565, THA.LOC104805577, THA.LOC104805586, THA.LOC104805587, THA.LOC104805599,
THA.LOC104805604, THA.LOC104805611, THA.LOC104805615, THA.LOC104805623, THA.LOC104805639, THA.LOC104805653, THA.LOC104805656, THA.LOC104805658, THA.LOC104805667, THA.LOC104805674, THA.LOC104805787, THA.LOC104805793, THA.LOC104805805, THA.LOC104805808, THA.LOC104805863, THA.LOC104805866, THA.LOC104805906, THA.LOC104805923, THA.LOC104805949, THA.LOC104805958, THA.LOC104805962, THA.LOC104805977, THA.LOC104805998, THA.LOC104806001, THA.LOC104806002,
THA.LOC104806004, THA.LOC104806008, THA.LOC104806010, THA.LOC104806046, THA.LOC104806076, THA.LOC104806093, THA.LOC104806102, THA.LOC104806103, THA.LOC104806105, THA.LOC104806108, THA.LOC104806118, THA.LOC104806121, THA.LOC104806169, THA.LOC104806176, THA.LOC104806180, THA.LOC104806190, THA.LOC104806203, THA.LOC104806218, THA.LOC104806270, THA.LOC104806279, THA.LOC104806294, THA.LOC104806299, THA.LOC104806313, THA.LOC104806343, THA.LOC104806346,
THA.LOC104806360, THA.LOC104806431, THA.LOC104806433, THA.LOC104806442, THA.LOC104806443, THA.LOC104806445, THA.LOC104806449, THA.LOC104806464, THA.LOC104806477, THA.LOC104806493, THA.LOC104806498, THA.LOC104806519, THA.LOC104806522, THA.LOC104806525, THA.LOC104806547, THA.LOC104806551, THA.LOC104806552, THA.LOC104806562, THA.LOC104806564, THA.LOC104806574, THA.LOC104806585, THA.LOC104806659, THA.LOC104806673, THA.LOC104806675, THA.LOC104806691,
THA.LOC104806697, THA.LOC104806700, THA.LOC104806701, THA.LOC104806708, THA.LOC104806709, THA.LOC104806714, THA.LOC104806737, THA.LOC104806755, THA.LOC104806761, THA.LOC104806775, THA.LOC104806783, THA.LOC104806790, THA.LOC104806795, THA.LOC104806804, THA.LOC104806829, THA.LOC104806854, THA.LOC104806856, THA.LOC104806858, THA.LOC104806866, THA.LOC104806904, THA.LOC104806906, THA.LOC104806909, THA.LOC104806911, THA.LOC104806918, THA.LOC104806956,
THA.LOC104806958, THA.LOC104806966, THA.LOC104806967, THA.LOC104806968, THA.LOC104806973, THA.LOC104806981, THA.LOC104806988, THA.LOC104807000, THA.LOC104807004, THA.LOC104807050, THA.LOC104807058, THA.LOC104807062, THA.LOC104807071, THA.LOC104807072, THA.LOC104807099, THA.LOC104807108, THA.LOC104807120, THA.LOC104807132, THA.LOC104807140, THA.LOC104807190, THA.LOC104807204, THA.LOC104807267, THA.LOC104807272, THA.LOC104807292, THA.LOC104807294,
THA.LOC104807300, THA.LOC104807312, THA.LOC104807340, THA.LOC104807359, THA.LOC104807360, THA.LOC104807366, THA.LOC104807371, THA.LOC104807381, THA.LOC104807387, THA.LOC104807396, THA.LOC104807427, THA.LOC104807450, THA.LOC104807451, THA.LOC104807454, THA.LOC104807455, THA.LOC104807458, THA.LOC104807459, THA.LOC104807470, THA.LOC104807481, THA.LOC104807486, THA.LOC104807508, THA.LOC104807544, THA.LOC104807546, THA.LOC104807548, THA.LOC104807552,
THA.LOC104807560, THA.LOC104807570, THA.LOC104807571, THA.LOC104807573, THA.LOC104807583, THA.LOC104807589, THA.LOC104807594, THA.LOC104807596, THA.LOC104807597, THA.LOC104807600, THA.LOC104807632, THA.LOC104807639, THA.LOC104807640, THA.LOC104807643, THA.LOC104807648, THA.LOC104807649, THA.LOC104807656, THA.LOC104807663, THA.LOC104807666, THA.LOC104807702, THA.LOC104807770, THA.LOC104807776, THA.LOC104807778, THA.LOC104807833, THA.LOC104807845,
THA.LOC104807853, THA.LOC104807855, THA.LOC104807858, THA.LOC104807866, THA.LOC104807869, THA.LOC104807905, THA.LOC104807908, THA.LOC104807938, THA.LOC104807948, THA.LOC104807950, THA.LOC104807972, THA.LOC104807995, THA.LOC104807999, THA.LOC104808025, THA.LOC104808068, THA.LOC104808096, THA.LOC104808123, THA.LOC104808129, THA.LOC104808139, THA.LOC104808156, THA.LOC104808169, THA.LOC104808177, THA.LOC104808201, THA.LOC104808232, THA.LOC104808252,
THA.LOC104808253, THA.LOC104808260, THA.LOC104808273, THA.LOC104808278, THA.LOC104808319, THA.LOC104808320, THA.LOC104808327, THA.LOC104808332, THA.LOC104808364, THA.LOC104808367, THA.LOC104808391, THA.LOC104808405, THA.LOC104808415, THA.LOC104808453, THA.LOC104808462, THA.LOC104808478, THA.LOC104808488, THA.LOC104808501, THA.LOC104808511, THA.LOC104808512, THA.LOC104808570, THA.LOC104808573, THA.LOC104808577, THA.LOC104808606, THA.LOC104808617,
THA.LOC104808618, THA.LOC104808619, THA.LOC104808677, THA.LOC104808691, THA.LOC104808715, THA.LOC104808716, THA.LOC104808739, THA.LOC104808753, THA.LOC104808759, THA.LOC104808761, THA.LOC104808771, THA.LOC104808783, THA.LOC104808796, THA.LOC104808826, THA.LOC104808844, THA.LOC104808848, THA.LOC104808861, THA.LOC104808890, THA.LOC104808894, THA.LOC104808970, THA.LOC104808974, THA.LOC104808979, THA.LOC104809002, THA.LOC104809005, THA.LOC104809012,
THA.LOC104809014, THA.LOC104809063, THA.LOC104809070, THA.LOC104809073, THA.LOC104809086, THA.LOC104809088, THA.LOC104809089, THA.LOC104809103, THA.LOC104809117, THA.LOC104809174, THA.LOC104809182, THA.LOC104809196, THA.LOC104809203, THA.LOC104809225, THA.LOC104809231, THA.LOC104809255, THA.LOC104809265, THA.LOC104809278, THA.LOC104809290, THA.LOC104809313, THA.LOC104809320, THA.LOC104809334, THA.LOC104809365, THA.LOC104809372, THA.LOC104809391,
THA.LOC104809421, THA.LOC104809422, THA.LOC104809431, THA.LOC104809454, THA.LOC104809456, THA.LOC104809457, THA.LOC104809462, THA.LOC104809486, THA.LOC104809520, THA.LOC104809522, THA.LOC104809564, THA.LOC104809630, THA.LOC104809661, THA.LOC104809671, THA.LOC104809737, THA.LOC104809743, THA.LOC104809752, THA.LOC104809789, THA.LOC104809797, THA.LOC104809800, THA.LOC104809817, THA.LOC104809819, THA.LOC104809843, THA.LOC104809916, THA.LOC104809917,
THA.LOC104809919, THA.LOC104809931, THA.LOC104809933, THA.LOC104809945, THA.LOC104809961, THA.LOC104809963, THA.LOC104810020, THA.LOC104810026, THA.LOC104810042, THA.LOC104810048, THA.LOC104810054, THA.LOC104810059, THA.LOC104810112, THA.LOC104810118, THA.LOC104810124, THA.LOC104810256, THA.LOC104810269, THA.LOC104810277, THA.LOC104810280, THA.LOC104810337, THA.LOC104810341, THA.LOC104810354, THA.LOC104810362, THA.LOC104810367, THA.LOC104810389,
THA.LOC104810438, THA.LOC104810459, THA.LOC104810463, THA.LOC104810488, THA.LOC104810489, THA.LOC104810535, THA.LOC104810536, THA.LOC104810554, THA.LOC104810566, THA.LOC104810567, THA.LOC104810576, THA.LOC104810580, THA.LOC104810581, THA.LOC104810594, THA.LOC104810598, THA.LOC104810603, THA.LOC104810604, THA.LOC104810605, THA.LOC104810626, THA.LOC104810637, THA.LOC104810652, THA.LOC104810660, THA.LOC104810682, THA.LOC104810686, THA.LOC104810699,
THA.LOC104810723, THA.LOC104810728, THA.LOC104810766, THA.LOC104810767, THA.LOC104810803, THA.LOC104810836, THA.LOC104810847, THA.LOC104810860, THA.LOC104810869, THA.LOC104810872, THA.LOC104810874, THA.LOC104810880, THA.LOC104810905, THA.LOC104810916, THA.LOC104810932, THA.LOC104810952, THA.LOC104810986, THA.LOC104811088, THA.LOC104811110, THA.LOC104811148, THA.LOC104811150, THA.LOC104811165, THA.LOC104811169, THA.LOC104811182, THA.LOC104811188,
THA.LOC104811230, THA.LOC104811256, THA.LOC104811268, THA.LOC104811275, THA.LOC104811281, THA.LOC104811285, THA.LOC104811303, THA.LOC104811304, THA.LOC104811347, THA.LOC104811356, THA.LOC104811360, THA.LOC104811363, THA.LOC104811390, THA.LOC104811391, THA.LOC104811400, THA.LOC104811401, THA.LOC104811470, THA.LOC104811479, THA.LOC104811481, THA.LOC104811482, THA.LOC104811483, THA.LOC104811485, THA.LOC104811489, THA.LOC104811491, THA.LOC104811499,
THA.LOC104811500, THA.LOC104811510, THA.LOC104811539, THA.LOC104811560, THA.LOC104811563, THA.LOC104811565, THA.LOC104811580, THA.LOC104811615, THA.LOC104811667, THA.LOC104811701, THA.LOC104811702, THA.LOC104811706, THA.LOC104811746, THA.LOC104811754, THA.LOC104811768, THA.LOC104811784, THA.LOC104811796, THA.LOC104811798, THA.LOC104811806, THA.LOC104811812, THA.LOC104811823, THA.LOC104811865, THA.LOC104811874, THA.LOC104811880, THA.LOC104811933,
THA.LOC104811934, THA.LOC104811943, THA.LOC104811965, THA.LOC104811971, THA.LOC104811983, THA.LOC104811990, THA.LOC104812002, THA.LOC104812010, THA.LOC104812014, THA.LOC104812015, THA.LOC104812022, THA.LOC104812023, THA.LOC104812041, THA.LOC104812042, THA.LOC104812048, THA.LOC104812051, THA.LOC104812053, THA.LOC104812065, THA.LOC104812066, THA.LOC104812115, THA.LOC104812145, THA.LOC104812154, THA.LOC104812176, THA.LOC104812184, THA.LOC104812186,
THA.LOC104812202, THA.LOC104812250, THA.LOC104812267, THA.LOC104812272, THA.LOC104812291, THA.LOC104812305, THA.LOC104812321, THA.LOC104812367, THA.LOC104812387, THA.LOC104812398, THA.LOC104812423, THA.LOC104812437, THA.LOC104812452, THA.LOC104812463, THA.LOC104812504, THA.LOC104812539, THA.LOC104812552, THA.LOC104812567, THA.LOC104812572, THA.LOC104812579, THA.LOC104812589, THA.LOC104812590, THA.LOC104812596, THA.LOC104812605, THA.LOC104812607

MapMan bin: RNA biosynthesis
Identifier: 15
Child terms with annotated genes: RNA biosynthesis > DNA-dependent RNA polymerase (Pol) complexes (33); RNA biosynthesis > RNA polymerase I-dependent transcription (12); RNA biosynthesis > RNA polymerase II-dependent transcription (203); RNA biosynthesis > RNA polymerase III-dependent transcription (23); RNA biosynthesis > transcriptional regulation (2288); RNA biosynthesis > organelle machinery (78)
